Exchange and demand reactions in unclassified Lachnospiraceae (metagenomic species pangenome msp_1010)
Subsystem of Gut microbiome atlas model msp_1010, a genome-scale metabolic model of unclassified Lachnospiraceae (metagenomic species pangenome msp_1010). It holds 135 reactions.

Boundary reactions, boundary, both ways: Cl-; Cu2+; Mg; Ca2+; H2O; H2; Fe2+; fe3; L-Alanine; L-Arginine; L-Asparagine; L-Aspartate; L-Cysteine; L-Glutamate; L-Glutamine; L-Histidine; L-Isoleucine; L-Leucine; L-Lysine; L-Methionine; L-Phenylalanine; L-Threonine; L-Tryptophan; L-Tyrosine; L-Valine; Glycine; L-Proline; Mn2+; Co2+; Folate; H+; Zn2+; L-Serine.
Boundary reactions, boundary, closed by default: Sulfate; NH3; Nitrite; O2; H2S; Amylotriose; BIOT; Cytidine; Cytosine; D-Alanine; Deoxyguanosine; Deoxyinosine; Deoxyuridine; D-Serine; Glycerol; GSH; Guanine; Homocysteine; L-Inositol; Ornithine; PPi; XAN; 5'-Deoxyadenosine; Citrate; Cys-Gly; Glycolaldehyde; Maltohexaose; Methanol; N-Acetyl-D-glucosamine; PM; Putrescine; Sorbitol; Spermidine; Taurine; Thiamin; TRHL; Oxidized glutathione; Adenine; Nicotinamide; 4-Hydroxybenzoate; D-Glutamate; Nitrate; N-Acetyl-D-mannosamine; Siroheme; Menaquinone 7; 2-Demethylmenaquinone 8; Menaquinone 8; Ubiquinone-8; ABEE; Neu5Ac; Nicotinamide ribonucleotide; 1,2-Diacyl-sn-glycerol dioctadecanoyl; L-Fucose; Arabinan; Amylose; Melitose; H2O2; NO; Sulfite.
Boundary reactions, boundary, leaves the system: Biomass; D-Lactate; Ethanol; Formate; L-Lactate; Propionate; CO2; Acetate; Succinate; Acetaldehyde; Choline; Acetoacetate; Formaldehyde; Fumarate; indol; Isovaleric acid.
Boundary reactions, boundary, enters the system: Phosphate; D-Glucose; Adenosine; AMP; Deoxyadenosine; Deoxycytidine; D-Ribose; Heme; HYXN; Inosine; LACT; L-Arabinose; Maltose; Niacin; Pyridoxal; Riboflavin; Sucrose; Thymidine; Thyminose; Uracil; Uridine; PAN; D-Fructose; D-Mannose; beta D-Galactose; Starch; Melibiose.